A KEGG organism pathway
Organism: Saccharomonospora xinjiangensis (Prokaryotes > Bacteria > Actinomycetota > Saccharomonospora)
Derived from the reference map by orthology, which does not show that the pathway is active here.

Reactions:
Dolichyl phosphate D-mannose + [Protein]-L-serine => (Man)1 (Ser/Thr)1. Dolichyl phosphate D-mannose + [Protein]-L-serine <=> Dolichyl phosphate + G13027 (R07620, EC 2.4.1.109). Catalysed by dolichyl-phosphate-mannose-protein mannosyltransferase: pmt (EYD13_18120).

The pathway described above: Mannose type O-glycan biosynthesis - Saccharomonospora xinjiangensis
KEGG pathway sacc00515
Class: Metabolism > Glycan biosynthesis and metabolism

Biosynthesis of mammalian O-mannosyl glycans is initiated by the transfer of mannose from mannose-P-Dol to serine or threonine residue, followed by extensions with N-acetylglucosamine (GlcNAc) and galactose (Gal) to generate core M1, M2 and M3 glycans. Core M1 and M2 glycans can then be further attached by fucose residues, sialic acid terminals and sulfatded glucuroinc acid terminals. Core M3 glycan is involved in the synthesis of alpha-dystroglycan, a heavily glycosylated protein found in muscle and brain tissues. Core M3 glycan contains a tandem repeat of ribitol 5-phosphate (Rbo5P) and -alpha3-GlcA-beta3-Xyl- repeating structures. Defects of genes encoding core glycans and modified core M3 glycans are associated with various congenital diseases, such as muscular dystrophies caused by reduced O-mannosylation of alpha-dystroglycan in skeletal muscles.
